Organism: Anaerotignum propionicum DSM 1682 X2, genome GCF_001561955.1 (Clostridia); 11 of 15 orthologous groups of one pathway present.

- AccA, Acetyl-CoA carboxylase alpha subunit (COG0825; EC 6.4.1.2): CPRO_RS03240 (WP_072743443.1, 565 aa)
  hydrogencarbonate + acetyl-CoA + ATP = malonyl-CoA + ADP + phosphate + H(+)
- AccB, Biotin carboxyl carrier protein (COG0511): CPRO_RS03225 (WP_157881623.1, 151 aa)
- AccD, Acetyl-CoA carboxylase beta subunit (COG0777; EC 6.4.1.2): CPRO_RS03240 (WP_072743443.1, 565 aa)
  hydrogencarbonate + acetyl-CoA + ATP = malonyl-CoA + ADP + phosphate + H(+)
- FabD, Malonyl CoA-acyl carrier protein transacylase (COG0331; EC 2.3.1.39): CPRO_RS03210 (WP_066047799.1, 309 aa)
  holo-[ACP] + malonyl-CoA = malonyl-[ACP] + CoA
- FabH, 3-oxoacyl-[acyl-carrier-protein] synthase III (COG0332; EC 2.3.1.41;EC 2.3.1.180): CPRO_RS03195 (WP_066047793.1, 317 aa)
  a fatty acyl-[ACP] + malonyl-[ACP] + H(+) = a 3-oxoacyl-[ACP] + holo-[ACP] + CO2; malonyl-[ACP] + acetyl-CoA + H(+) = 3-oxobutanoyl-[ACP] + CO2 + CoA
- FabG, 3-oxoacyl-[acyl-carrier-protein] reductase (COG1028; EC 1.1.1.100): CPRO_RS03215 (WP_066047801.1, 244 aa), CPRO_RS11060 (WP_066051700.1, 246 aa), CPRO_RS12000 (WP_066052208.1, 248 aa), CPRO_RS14550 (WP_066053446.1, 235 aa)
  a (3R)-hydroxyacyl-[ACP] + NADP(+) = a 3-oxoacyl-[ACP] + NADPH + H(+)
- FabA, 3-hydroxymyristoyl/3-hydroxydecanoyl-[acyl carrier protein] dehydratase (COG0764; EC 4.2.1.59): CPRO_RS03230 (WP_066047804.1, 138 aa)
  a (3R)-hydroxyacyl-[ACP] = a (2E)-enoyl-[ACP] + H2O
- FabB, 3-oxoacyl-[acyl-carrier-protein] synthase (COG0304; EC 2.3.1.41): CPRO_RS03220 (WP_066047803.1, 410 aa)
  a fatty acyl-[ACP] + malonyl-[ACP] + H(+) = a 3-oxoacyl-[ACP] + holo-[ACP] + CO2
- CaiD, Enoyl-CoA hydratase/carnithine racemase (COG1024; EC 4.2.1.17;EC 4.2.1.149): CPRO_RS07855 (WP_066050012.1, 266 aa)
  (1) a 4-saturated-(3S)-3-hydroxyacyl-CoA = a (3E)-enoyl-CoA + H2O. (2) a (3S)-3-hydroxyacyl-CoA = a (2E)-enoyl-CoA + H2O; (R)-carnitinyl-CoA = crotonobetainyl-CoA + H2O
- CaiA, Acyl-CoA dehydrogenase (COG1960; EC 1.3.99.-): CPRO_RS02345 (WP_066047465.1, 379 aa), CPRO_RS10535 (WP_066051471.1, 381 aa), CPRO_RS13725 (WP_066053060.1, 380 aa)
- AcpP, Acyl carrier protein (COG0236): CPRO_RS03200 (WP_082754207.1, 74 aa), CPRO_RS11530 (WP_066051962.1, 76 aa)
Not found in this genome: AccC (COG0439), FabI (COG0623), PaaJ (COG0183), FadB (COG1250)

Pathway or system: Fatty acids biosynthesis.
